Propanoate degradation in Streptomyces yokosukanensis

Class: Organic acid metabolism. Proteins placed by automatic annotation (unreviewed entries).

Member: aconitate hydratase (EC 4.2.1.3). Genes: acnA (AQI95_18335, A0A117Q2R0)
  citrate = D-threo-isocitrate [RHEA:10336]
Member: methylisocitrate lyase (EC 4.1.3.30). Genes: AQI95_25470 (A0A101P0W3)
  (2S,3R)-3-hydroxybutane-1,2,3-tricarboxylate = pyruvate + succinate [RHEA:16809]
Member: 3-isopropylmalate dehydratase (EC 4.2.1.33). Genes: leuC (AQI95_29900, A0A101NYE0)
  (2R,3S)-3-isopropylmalate = (2S)-2-isopropylmalate [RHEA:32287]
